One subsystem of AGORA2 Helicobacter cinaedi CCUG 18818, a genome-scale metabolic model of Helicobacter cinaedi CCUG 18818, version 2.01: 27 reactions and 16 genes.
Reactions are grouped by the subsystem they have in other AGORA2 strains.

reaction | equation | compartment | EC | gene rule | PMID
4-amino-4-deoxychorismate synthase | chorismate + L-glutamine -> 4-amino-4-deoxychorismate + L-glutamate | cytoplasm | 2.6.1.85 | 537971.5.1006_22.peg or 537971.5.1007_21.peg | -
4-aminobenzoate synthase | 4-amino-4-deoxychorismate -> 4-Aminobenzoate + H+ + Pyruvate | cytoplasm | 4.1.3.38 | 537971.5.1006_22.peg | -
dihydropteroate synthase | 2-Amino-4-hydroxy-6-hydroxymethyl-7,8-dihydropteridine + 4-Aminobenzoate -> Dihydropteroate + H2O | cytoplasm | 2.5.1.15 | 537971.5.peg.1976 | -
dihydrofolate synthase | ATP + Dihydropteroate + L-glutamate -> ADP + 7,8-Dihydrofolate + H+ + phosphate | cytoplasm | 6.3.2.12 | 537971.5.2168_11_19.peg | -
dihydrofolate reductase | 7,8-Dihydrofolate + NADP+ <-> Folate + NADPH | cytoplasm | 1.5.1.3 | 537971.5.peg.1976 | -
Dihydrofolate Reductase | 7,8-Dihydrofolate + H+ + NADPH <-> NADP+ + 5,6,7,8-Tetrahydrofolate | cytoplasm | 1.5.1.3 | 537971.5.1976_13.peg | -
Folylpolyglutamate Synthetase | ATP + 4 L-glutamate + 5,6,7,8-Tetrahydrofolate -> pentaglutamyl folate (THF) + ADP + 3 H2O + H+ + phosphate | cytoplasm | 6.3.2.17 | 537971.5.peg.2168 | -
TetrahydrofolateL-glutamate gamma-ligase (ADP-forming) | ATP + L-glutamate + 5,6,7,8-Tetrahydrofolate -> ADP + H+ + phosphate + Tetrahydrofolyl-[Glu](2) | cytoplasm | 6.3.2.17 | 537971.5.2168_11_19.peg | -
dihydropteroate synthase | 4-Aminobenzoate + 6-hydroxymethyl-dihydropterin pyrophosphate -> Dihydropteroate + Diphosphate | cytoplasm | 2.5.1.15 | 537971.5.peg.1976 | -
dihydropteroate synthase | 2-Amino-4-hydroxy-6-hydroxymethyl-7,8-dihydropteridine diphosphate + 4-Aminobenzoate -> Dihydropteroate + Diphosphate | cytoplasm | 2.5.1.15 | 537971.5.1976_13.peg | -
Folylpolyglutamate Synthetase (10Fthf) | 10-Formyltetrahydrofolate + ATP + 4 L-glutamate -> 10-formyltetrahydrofolate-[Glu](5) + ADP + 3 H2O + H+ + phosphate | cytoplasm | 6.3.2.17 | 537971.5.peg.2168 | -
Meso-diaminopimelate D-dehydrogenase | meso-2,6-Diaminoheptanedioate + H2O + NADP+ <-> H+ + L-2-Amino-6-oxopimelate + NADPH + Ammonium | cytoplasm | 1.4.1.16 | 537971.5.1746.peg | -
Dihydroneopterin triphosphate pyrophosphatase | 7,8-dihydroneopterin 3-triphosphate(4-) + H2O -> Dihydroneopterin monophosphate + H+ + Diphosphate | cytoplasm | 3.6.1.- | - | -
Dihydroneopterin monophosphate dephosphorylase | Dihydroneopterin monophosphate + H2O -> Dihydroneopterin + phosphate | cytoplasm | 3.6.1.- | - | -
dihydroneopterin aldolase | Dihydroneopterin -> 2-Amino-4-hydroxy-6-hydroxymethyl-7,8-dihydropteridine + glycolaldehyde | cytoplasm | 4.1.2.25 | 537971.5.2061_7.peg | -
2-amino-4-hydroxy-6-hydroxymethyldihydropteridine diphosphokinase | 2-Amino-4-hydroxy-6-hydroxymethyl-7,8-dihydropteridine + ATP -> 2-Amino-4-hydroxy-6-hydroxymethyl-7,8-dihydropteridine diphosphate + AMP + H+ | cytoplasm | 2.7.6.3 | 537971.5.340.peg | -
dihydroneopterin aldolase | Dihydroneopterin -> 6-hydroxymethyl dihydropterin + glycolaldehyde | cytoplasm | 4.1.2.25 | 537971.5.peg.2061 | -
6-hydroxymethyl-dihydropterin pyrophosphokinase | 6-hydroxymethyl dihydropterin + ATP -> 6-hydroxymethyl-dihydropterin pyrophosphate + AMP + H+ | cytoplasm | 2.7.6.3 | 537971.5.peg.340 | -
5-Formethyltetrahydrofolate Cyclo-Ligase | 5-formyltetrahydrofolate(2-) + ATP -> ADP + 5,10-Methenyltetrahydrofolate + phosphate | cytoplasm | 6.3.3.2 | 537971.5.peg.1906 | -
Methenyltetrahydrofolate Cyclohydrolase | H2O + 5,10-Methenyltetrahydrofolate <-> 10-Formyltetrahydrofolate + H+ | cytoplasm | 3.5.4.9 | 537971.5.peg.1504 | -
formyltetrahydrofolate deformylase | 10-Formyltetrahydrofolate + H2O -> Formate + H+ + 5,6,7,8-Tetrahydrofolate | cytoplasm | 3.5.1.10 | 537971.5.peg.1674 | -
Methylenetetrahydrofolate Dehydrogenase (NADP) | 5,10-Methylenetetrahydrofolate + NADP+ <-> 5,10-Methenyltetrahydrofolate + NADPH | cytoplasm | 1.5.1.5 | 537971.5.peg.1504 | -
methylenetetrahydrofolate reductase NADPH2 | 5-Methyltetrahydrofolate + NADP+ <-> 2 H+ + 5,10-Methylenetetrahydrofolate + NADPH | cytoplasm | 1.5.1.20 | 537971.5.peg.783 | -
GTP 7, 8-8, 9-Dihydrolase | GTP + H2O -> Formamidopyrimidine nucleoside triphosphate | cytoplasm | 3.5.4.16 | 537971.5.peg.1316 | -
Formamidopyrimidine Nucleoside Triphosphate 7, 8-8, 9-Dihydrolase | Formamidopyrimidine nucleoside triphosphate + H2O -> 2,5-Diaminopyrimidine nucleoside triphosphate + Formate + H+ | cytoplasm | 3.5.4.16 | 537971.5.peg.1316 | -
GTP 7, 8-8, 9-Dihydrolase | 2,5-Diaminopyrimidine nucleoside triphosphate -> 2,5-Diamino-6-(5-triphosphoryl-3,4-trihydroxy-2-oxopentyl)- amino-4-oxopyrimidine | cytoplasm | 3.5.4.16 | 537971.5.peg.1316 | -
2-Amino-4-Hydroxy-6- (Erythro-1, 2, 3-Trihydroxypropyl) Dihydropteridine Triphosphate 7, 8-8, 9-Dihydrolase | 7,8-dihydroneopterin 3-triphosphate(4-) + H2O -> 2,5-Diamino-6-(5-triphosphoryl-3,4-trihydroxy-2-oxopentyl)- amino-4-oxopyrimidine | cytoplasm | 3.5.4.16 | 537971.5.peg.1316 | -

Subsystem: Folate metabolism